Hopanoid biosynthesis in Acetobacter fabarum

Class: Secondary metabolite biosynthesis. Proteins placed by automatic annotation (unreviewed entries).

Other members. Genes: B8X00_07865 (A0A269XXP6)
